UMP biosynthesis via de novo pathway in Halogranum amylolyticum

Class: Pyrimidine metabolism. Proteins placed by automatic annotation (unreviewed entries).

Sub-pathway: (S)-dihydroorotate from bicarbonate
Step 1 of 3: carbamoyl-phosphate synthase (glutamine-hydrolyzing) (EC 6.3.5.5); glutaminase (EC 3.5.1.2). Genes: carA (SAMN04487948_10417, A0A1H8RHI5)
  hydrogencarbonate + L-glutamine + 2 ATP + H2O = carbamoyl phosphate + L-glutamate + 2 ADP + phosphate + 2 H(+) [RHEA:18633]
  L-glutamine + H2O = L-glutamate + NH4(+) [RHEA:15889]
Step 1 of 3: carbamoyl-phosphate synthase (glutamine-hydrolyzing) (EC 6.3.5.5); carbamoyl-phosphate synthase (ammonia) (EC 6.3.4.16). Genes: carB (SAMN04487948_101639, A0A1H8NLC7)
  hydrogencarbonate + L-glutamine + 2 ATP + H2O = carbamoyl phosphate + L-glutamate + 2 ADP + phosphate + 2 H(+) [RHEA:18633]
  hydrogencarbonate + NH4(+) + 2 ATP = carbamoyl phosphate + 2 ADP + phosphate + 2 H(+) [RHEA:18029]
Step 2 of 3: aspartate carbamoyltransferase (EC 2.1.3.2). Genes: pyrB (SAMN04487948_105181, A0A1H8SKD7)
  carbamoyl phosphate + L-aspartate = N-carbamoyl-L-aspartate + phosphate + H(+) [RHEA:20013]
Step 3 of 3: dihydroorotase (EC 3.5.2.3). Genes: pyrC (SAMN04487948_108126, A0A1H8TUC5)
  (S)-dihydroorotate + H2O = N-carbamoyl-L-aspartate + H(+) [RHEA:24296]

Sub-pathway: orotate from (S)-dihydroorotate (quinone route)
Step 1 of 1: dihydroorotate dehydrogenase (quinone) (EC 1.3.5.2). Genes: pyrD (SAMN04487948_103543, A0A1H8R6W9)
  (S)-dihydroorotate + a quinone = orotate + a quinol [RHEA:30187]

Sub-pathway: UMP from orotate
Step 1 of 2: orotate phosphoribosyltransferase (EC 2.4.2.10). Genes: pyrE (SAMN04487948_103134, A0A1H8QIE1)
  orotidine 5'-phosphate + diphosphate = orotate + 5-phospho-alpha-D-ribose 1-diphosphate [RHEA:10380]
Step 2 of 2: orotidine-5'-phosphate decarboxylase (EC 4.1.1.23). Genes: pyrF (SAMN04487948_101438, A0A1H8NB64)
  orotidine 5'-phosphate + H(+) = UMP + CO2 [RHEA:11596]
